Arginine biosynthesis in Petrocella atlantisensis

Genome GCF_900538275.1 (Clostridia); 11 of 12 orthologous groups present.

- ArgA, N-acetylglutamate synthase (COG1246; EC 2.3.1.1): PATL70BA_RS03360 (WP_125136057.1, 137 aa), PATL70BA_RS13705 (WP_125137898.1, 287 aa), PATL70BA_RS15245 (WP_125138184.1, 191 aa)
- ArgJ, Glutamate N-acetyltransferase (ornithine transacetylase) (COG1364; EC 2.3.1.1;EC 2.3.1.35): PATL70BA_RS13900 (WP_125137934.1, 406 aa)
- ArgB, N-acetylglutamate kinase (COG0548; EC 2.7.2.8): PATL70BA_RS13905 (WP_125137935.1, 289 aa)
- ArgC, N-acetyl-gamma-glutamylphosphate reductase (COG0002; EC 1.2.1.38): PATL70BA_RS14860 (WP_197715766.1, 317 aa)
- ArgD, Acetylornithine aminotransferase (COG4992; EC 2.6.1.11;EC 2.6.1.17): PATL70BA_RS13910 (WP_125137936.1, 395 aa)
- ArgE, Acetylornithine deacetylase (COG0624; EC 3.5.1.16): PATL70BA_RS11445 (WP_197715758.1, 433 aa), PATL70BA_RS12870 (WP_125138487.1, 404 aa)
- CarA, Carbamoylphosphate synthase small subunit (COG0505; EC 6.3.5.5): PATL70BA_RS04630 (WP_125136289.1, 352 aa), PATL70BA_RS13915 (WP_125137937.1, 358 aa)
- CarB, Carbamoylphosphate synthase large subunit (COG0458; EC 6.3.5.5): PATL70BA_RS04625 (WP_125136288.1, 1075 aa), PATL70BA_RS13920 (WP_125137938.1, 1064 aa)
- ArgF, Ornithine carbamoyltransferase (COG0078; EC 2.1.3.3): PATL70BA_RS04940 (WP_125138408.1, 309 aa), PATL70BA_RS12875 (WP_125137747.1, 328 aa)
- ArgG, Argininosuccinate synthase (COG0137; EC 6.3.4.5): PATL70BA_RS13890 (WP_125137932.1, 403 aa)
- ArgH, Argininosuccinate lyase (COG0165; EC 4.3.2.1): PATL70BA_RS13885 (WP_125137931.1, 459 aa)
Not found in this genome: ArgD (COG0160)
